L-ascorbate biosynthesis in Streptomyces sedi

Class: Cofactor biosynthesis. Proteins placed by automatic annotation (unreviewed entries).

Other members. Genes: FH715_17125 (A0A5C4UZQ6)
